Glycine, serine and threonine metabolism - Nothobranchius furzeri (turquoise killifish)
KEGG pathway nfu00260
Organism: Nothobranchius furzeri (turquoise killifish) (Eukaryotes > Animals > Fishes > other Teleostei)
Derived from the reference map by orthology, which does not show that the pathway is active here.
Class: Metabolism > Amino acid metabolism

Serine is derived from 3-phospho-D-glycerate, an intermediate of glycolysis, and glycine is derived from serine. Threonine is an essential amino acid, which animals cannot synthesize. In bacteria and plants, threonine is derived from aspartate.

Serine biosynthesis, glycerate-3P => serine (module M00020, complete in this genome):
1) 3-Phospho-D-glycerate <=> 3-Phosphonooxypyruvate. 3-Phospho-D-glycerate + NAD+ <=> 3-Phosphonooxypyruvate + NADH + H+ (R01513, EC 1.1.1.95). Catalysed by D-3-phosphoglycerate dehydrogenase / 2-oxoglutarate reductase: phgdh (107390038).
2) 3-Phosphonooxypyruvate <=> O-Phospho-L-serine. O-Phospho-L-serine + 2-Oxoglutarate <=> 3-Phosphonooxypyruvate + L-Glutamate (R04173, EC 2.6.1.52). Catalysed by phosphoserine aminotransferase: psat1 (107394310).
3) O-Phospho-L-serine => L-Serine. O-Phospho-L-serine + H2O <=> L-Serine + Orthophosphate (R00582, EC 3.1.3.3). Catalysed by phosphoserine phosphatase: psph (107380369).

Betaine biosynthesis, choline => betaine (module M00555, complete in this genome):
1) Choline => Betaine aldehyde. Choline + Acceptor <=> Betaine aldehyde + Reduced acceptor (R01025, EC 1.1.99.1). Catalysed by choline dehydrogenase: chdh (107390581).
2) Betaine aldehyde => Betaine. Betaine aldehyde + NAD+ + H2O <=> Betaine + NADH + 2 H+ (R02565, EC 1.2.1.8). Catalysed by aldehyde dehydrogenase family 7 member A1: aldh7a1 (107392683). Alternatively: Betaine aldehyde + NADP+ + H2O <=> Betaine + NADPH + 2 H+ (R02566, EC 1.2.1.8). Catalysed by aldehyde dehydrogenase family 7 member A1: aldh7a1.

Glycine cleavage system (module M00621, complete in this genome):
1) Glycine + Lipoylprotein <=> [Protein]-S8-aminomethyldihydrolipoyllysine + CO2 (R03425, EC 1.4.4.2). Catalysed by glycine cleavage system P protein (glycine dehydrogenase): gldc (107394331).
2) [Protein]-S8-aminomethyldihydrolipoyllysine + Tetrahydrofolate <=> Dihydrolipoylprotein + 5,10-Methylenetetrahydrofolate + Ammonia (R04125, EC 2.1.2.10). Catalysed by glycine cleavage system T protein (aminomethyltransferase): amt (107390591).
3) Dihydrolipoylprotein => Lipoylprotein. Dihydrolipoylprotein + NAD+ <=> Lipoylprotein + NADH + H+ (R03815, EC 1.8.1.4). Catalysed by dihydrolipoyl dehydrogenase: dldh (107389495).
4) From the substrate of step 2: Glycine + Tetrahydrofolate => Ammonia + 5,10-Methylenetetrahydrofolate. Glycine + Tetrahydrofolate + NAD+ <=> 5,10-Methylenetetrahydrofolate + Ammonia + CO2 + NADH + H+ (R01221, EC 1.4.1.27). Catalysed by glycine cleavage system P protein (glycine dehydrogenase): gldc; dihydrolipoyl dehydrogenase: dldh; glycine cleavage system T protein (aminomethyltransferase): amt; glycine cleavage system H protein: gcshb (107381563), 107388859.

Betaine metabolism, animals, betaine => glycine (module M00974, complete in this genome):
1) Betaine => N,N-Dimethylglycine. Betaine + L-Homocysteine <=> N,N-Dimethylglycine + L-Methionine (R02821, EC 2.1.1.5). Catalysed by betaine-homocysteine S-methyltransferase: bhmt (107374849), 107394162.
2) N,N-Dimethylglycine => Sarcosine. N,N-Dimethylglycine + Tetrahydrofolate + Electron-transferring flavoprotein <=> Sarcosine + 5,10-Methylenetetrahydrofolate + Reduced electron-transferring flavoprotein (R01565, EC 1.5.8.4). Catalysed by dimethylglycine dehydrogenase: dmgdh (107374847).
3) Sarcosine => Glycine. Sarcosine + Tetrahydrofolate + Electron-transferring flavoprotein <=> Glycine + 5,10-Methylenetetrahydrofolate + Reduced electron-transferring flavoprotein (R00611, EC 1.5.8.3). Catalysed by sarcosine dehydrogenase: sardh (107372413).

Cysteine biosynthesis, homocysteine + serine => cysteine (module M00338, complete in this genome):
1) L-Serine + L-Homocysteine => L-Cystathionine. L-Serine + L-Homocysteine <=> L-Cystathionine + H2O (R01290, EC 4.2.1.22). Catalysed by cystathionine beta-synthase: cbsa (107380859), cbsb (107389841).
2) L-Cystathionine <=> L-Cysteine. L-Cystathionine + H2O <=> L-Cysteine + Ammonia + 2-Oxobutanoate (R01001, EC 4.4.1.1). Catalysed by cystathionine gamma-lyase: cth (107392698).

Creatine pathway (module M00047, complete in this genome):
1) L-Arginine => Guanidinoacetate. L-Arginine + Glycine <=> L-Ornithine + Guanidinoacetate (R00565, EC 2.1.4.1). Catalysed by glycine amidinotransferase: gatm (107381709).
2) Guanidinoacetate => Creatine. S-Adenosyl-L-methionine + Guanidinoacetate <=> S-Adenosyl-L-homocysteine + Creatine (R01883, EC 2.1.1.2). Catalysed by guanidinoacetate N-methyltransferase: gamt (107392816).
3) Creatine => Phosphocreatine. ATP + Creatine <=> ADP + Phosphocreatine (R01881, EC 2.7.3.2). Catalysed by creatine kinase: 107377899, ckmt1 (107388379), ckba (107391619), ckmt2 (107394168), ckmt2a (107395776); creatine kinase M-type: ckmb (107379783), ckma (107386319).
4) Phosphocreatine => Creatinine. Phosphocreatine <=> Creatinine + Orthophosphate (R07420). Non-enzymatic.

Betaine degradation, bacteria, betaine => pyruvate (module M00975, partly present):
1) Betaine => N,N-Dimethylglycine. Reaction R13016. No gene is listed for this step.
2) N,N-Dimethylglycine => Sarcosine. Reaction R01565 (dmgdh), as in step 2 of module M00974.
3) Sarcosine => Glycine. Sarcosine + H2O + Oxygen <=> Glycine + Formaldehyde + Hydrogen peroxide (R00610, EC 1.5.3.1). Catalysed by sarcosine oxidase / L-pipecolate oxidase: pipox (107396171).
4) Glycine <=> L-Serine. 5,10-Methylenetetrahydrofolate + Glycine + H2O <=> Tetrahydrofolate + L-Serine (R00945, EC 2.1.2.1). Catalysed by glycine hydroxymethyltransferase: shmt1 (107376338), shmt2 (107385342).
5) L-Serine => Pyruvate. L-Serine <=> Pyruvate + Ammonia (R00220, EC 4.3.1.17, 4.3.1.19). Catalysed by threonine dehydratase: 107372447; L-serine/L-threonine ammonia-lyase: sdsl (107392575).

Further reactions:
  L-Threonine <=> Glycine. L-Threonine <=> Glycine + Acetaldehyde (R00751, EC 4.1.2.48). Catalysed by threonine aldolase: tha1 (107387734).
  Glycine => Glyoxylate. Glycine + H2O + Oxygen <=> Glyoxylate + Ammonia + Hydrogen peroxide (R00366, EC 1.4.3.3). Catalysed by D-amino-acid oxidase: dao (107393981).
  Glycine <=> Sarcosine. S-Adenosyl-L-methionine + Glycine <=> S-Adenosyl-L-homocysteine + Sarcosine (R00367, EC 2.1.1.20). Catalysed by glycine N-methyltransferase: 107389170, gnmt (107392578).
  Glycine <=> L-2-Amino-3-oxobutanoic acid. Acetyl-CoA + Glycine <=> CoA + L-2-Amino-3-oxobutanoic acid (R00371, EC 2.3.1.29). Catalysed by glycine C-acetyltransferase: gcat (107376241).
  Aminoacetone => Methylglyoxal. Aminoacetone + H2O + Oxygen <=> Methylglyoxal + Ammonia + Hydrogen peroxide (R02529, EC 1.4.3.21, 1.4.3.4). Catalysed by monoamine oxidase: maoa (107389517), 107396270, 107396981; primary-amine oxidase: aoc2 (107391824).
  Glycine <=> Glyoxylate. Glycine + 2-Oxoglutarate <=> Glyoxylate + L-Glutamate (R00372, EC 2.6.1.44). Catalysed by alanine-glyoxylate transaminase / (R)-3-amino-2-methylpropionate-pyruvate transaminase: agxt2 (107374696); alanine-glyoxylate transaminase / serine-glyoxylate transaminase / serine-pyruvate transaminase: agxtb (107383977), agxta (107396625).
  Glycine => 5-Aminolevulinate. Succinyl-CoA + Glycine <=> 5-Aminolevulinate + CoA + CO2 (R00830, EC 2.3.1.37). Catalysed by 5-aminolevulinate synthase: alas1 (107385301), alas2 (107390720).
  Glycine <=> L-Allothreonine. L-Allothreonine <=> Glycine + Acetaldehyde (R06171, EC 4.1.2.48). Catalysed by threonine aldolase: tha1.
  L-Threonine => 2-Oxobutanoate. L-Threonine <=> 2-Oxobutanoate + Ammonia (R00996, EC 4.3.1.19). Catalysed by threonine dehydratase: 107372447; L-serine/L-threonine ammonia-lyase: sdsl.
  L-Threonine => L-2-Amino-3-oxobutanoic acid. L-Threonine + NAD+ <=> L-2-Amino-3-oxobutanoic acid + NADH + H+ (R01465, EC 1.1.1.103). Catalysed by threonine 3-dehydrogenase: tdh (107377499), 107381048, tdh2 (107392528).
  L-Serine <=> Hydroxypyruvate. L-Serine + Pyruvate <=> Hydroxypyruvate + L-Alanine (R00585, EC 2.6.1.51). Catalysed by alanine-glyoxylate transaminase / serine-glyoxylate transaminase / serine-pyruvate transaminase: agxtb, agxta.
  L-Serine <=> Glycine. L-Serine + Glyoxylate <=> Hydroxypyruvate + Glycine (R00588, EC 2.6.1.45). Catalysed by alanine-glyoxylate transaminase / serine-glyoxylate transaminase / serine-pyruvate transaminase: agxtb, agxta.
  D-Serine <=> Pyruvate. D-Serine <=> Pyruvate + Ammonia (R00221, EC 4.3.1.18). Catalysed by D-serine ammonia-lyase: zgc:162816 (107384277).
  L-Serine => L-Cysteine. L-Serine + Hydrogen sulfide <=> L-Cysteine + H2O (R00891, EC 4.2.1.22). Catalysed by cystathionine beta-synthase: cbsa, cbsb.
  D-Glycerate <=> Hydroxypyruvate. D-Glycerate + NAD+ <=> Hydroxypyruvate + NADH + H+ (R01388, EC 1.1.1.81). Catalysed by glyoxylate/hydroxypyruvate reductase: grhpra (107376026), grhprb (107382160).
  D-Glycerate <=> Hydroxypyruvate. D-Glycerate + NADP+ <=> Hydroxypyruvate + NADPH + H+ (R01392, EC 1.1.1.79, 1.1.1.81). Catalysed by glyoxylate/hydroxypyruvate reductase: grhpra, grhprb.
  D-Glycerate => 2-Phospho-D-glycerate. D-Glycerate + ATP <=> 2-Phospho-D-glycerate + ADP (R08572, EC 2.7.1.165). Catalysed by glycerate 2-kinase: glyctk (107385236).
  2-Phospho-D-glycerate <=> 3-Phospho-D-glycerate (R01518, EC 5.4.2.11). Catalysed by 2,3-bisphosphoglycerate-dependent phosphoglycerate mutase: pgam1b (107375337), 107375692, pgam2 (107396998); bisphosphoglycerate/phosphoglycerate mutase: bpgm (107388481).

Modules complete in this genome:
  Serine biosynthesis, glycerate-3P => serine (M00020)
  Cysteine biosynthesis, homocysteine + serine => cysteine (M00338)
  Creatine pathway (M00047)
  Betaine biosynthesis, choline => betaine (M00555)
  Glycine cleavage system (M00621)
  Betaine metabolism, animals, betaine => glycine (M00974)
